A KEGG organism pathway
Organism: Eubacterium sulci (Prokaryotes > Bacteria > Clostridia > unclassified Anaerovoracaceae)
The steps and any description are KEGG's general ones. This genome's genes are matched to them by orthology.

Interactions and regulation (reference wiring, genes placed by orthology):
beta-Lactam antibiotics inhibits ADJ67_05160 [mrcA] and ADJ67_05605 [mrdA].
beta-Lactam antibiotics indirectly activates ADJ67_01065 [oppA] group (ADJ67_01065 [oppA], ADJ67_02385 [oppB], ADJ67_01070 [oppB], ADJ67_02390 [oppC], ADJ67_01075 [oppC], ADJ67_02395 [oppD], ADJ67_01080 [oppD], ADJ67_02400 [oppF], ADJ67_01085 [oppF]).

Genes:
ADJ67_01065: hypothetical protein [K15580]
ADJ67_02385: peptide ABC transporter permease [K15581]
ADJ67_01070: peptide ABC transporter permease [K15581]
ADJ67_02390: peptide ABC transporter permease [K15582]
ADJ67_01075: ABC transporter permease [K15582]
ADJ67_02395: peptide ABC transporter ATP-binding protein [K15583]
ADJ67_01080: peptide ABC transporter ATP-binding protein [K15583]
ADJ67_02400: peptide ABC transporter ATP-binding protein [K10823]
ADJ67_01085: peptide ABC transporter ATP-binding protein [K10823]
ADJ67_05160: hypothetical protein [K05366; EC 2.4.99.28, 3.4.16.4]
ADJ67_05605: hypothetical protein [K05515; EC 3.4.16.4]

Name of this pathway: beta-Lactam resistance - Eubacterium sulci
KEGG pathway euu01501
Class: Human Diseases > Drug resistance: antimicrobial

The beta-lactam antibiotics are the most widely used group of antibiotics, which exert their effect by interfering with the structural crosslinking of peptidoglycans in bacterial cell walls. Over the past decades, a rapid increase in the number of beta-lactam-resistant clinical isolates is observed. Bacterial resistance to beta-lactam antibiotics can be achieved by any of the following strategies: producing inactivating enzymes called beta-lactamases, altering the beta-lactam targets of penicillin-binding proteins (PBPs), reducing transport of beta-lactams into the periplasmic space via changes in porins, and using the mechanisms for exclusion of beta-lactams by way of efflux pumps. Resistance may result from intrinsic properties of organisms, through gene mutations, and through plasmid- and transposon-specified genes.
